One subsystem of Corynebacterium-Pseudopelargi (paromita98/RECONSTRUCTION-OF-GENOME-SCALE-METABOLIC-MODEL), a genome-scale metabolic model of Corynebacterium pseudopelargi: 3 reactions and 1 gene.

reaction | equation | compartment | EC | gene rule | PMID
UDPglucose 4-epimerase | UDP-glucose <-> UDP-galactose | cytosol | 5.1.3.2 | NZ_CP033898_1_1038029_1037088 | -
UDP-N-acetyl-D-glucosamine 4-epimerase | UDP-N-acetylglucosamine <-> UDP-N-acetyl-D-galactosamine | cytosol | 5.1.3.2 | NZ_CP033898_1_1038029_1037088 | -
dTDPglucose 4-epimerase | dTDPglucose <-> dTDP-galactose | cytosol | 5.1.3.2 | NZ_CP033898_1_1038029_1037088 | -

Subsystem: UDP-alpha-D-galactose biosynthesis